# Fructose and mannose metabolism - Candidatus Thiothrix putei
KEGG pathway tput00051
Organism: Candidatus Thiothrix putei (Prokaryotes > Bacteria > other Gammaproteobacteria > Thiothrix)
The steps and any description are KEGG's general ones. This genome's genes are matched to them by orthology.
Only part of this genome's gene assignments is listed here.
Class: Metabolism > Carbohydrate metabolism

[Reactions]
- D-Mannose 6-phosphate <=> D-Mannose 1-phosphate (R01818, EC 5.4.2.8). Catalysed by phosphomannomutase: cpsG (QJT81_18300).
- GDP-mannose => GDP-4-dehydro-6-deoxy-D-mannose. GDP-mannose <=> GDP-4-dehydro-6-deoxy-D-mannose + H2O (R00888, EC 4.2.1.47). Catalysed by GDPmannose 4,6-dehydratase: gmd (QJT81_20015).
- D-Fructose 6-phosphate => D-Fructose 1,6-bisphosphate. ATP + D-Fructose 6-phosphate <=> ADP + D-Fructose 1,6-bisphosphate (R00756, EC 2.7.1.11). Catalysed by ATP-dependent phosphofructokinase / diphosphate-dependent phosphofructokinase: QJT81_03310.
- D-Fructose 6-phosphate <=> D-Fructose 1,6-bisphosphate. Diphosphate + D-Fructose 6-phosphate <=> Orthophosphate + D-Fructose 1,6-bisphosphate (R00764, EC 2.7.1.90). Catalysed by ATP-dependent phosphofructokinase / diphosphate-dependent phosphofructokinase: QJT81_03310.
- D-Fructose 1,6-bisphosphate <=> D-Glyceraldehyde 3-phosphate. D-Fructose 1,6-bisphosphate <=> Glycerone phosphate + D-Glyceraldehyde 3-phosphate (R01068, EC 4.1.2.13). Catalysed by fructose-bisphosphate aldolase, class II: fba (QJT81_03465).
- D-Glyceraldehyde 3-phosphate <=> Glycerone phosphate (R01015, EC 5.3.1.1). Catalysed by triosephosphate isomerase (TIM): tpiA (QJT81_16795).
- D-Fructose 1-phosphate <=> Glycerone phosphate + D-Glyceraldehyde (R02568, EC 4.1.2.13). Catalysed by fructose-bisphosphate aldolase, class II: fba.

[Modules complete in this genome]
- GDP-Man biosynthesis, Fru-6P => GDP-Man (M01000)
